Enterobactin biosynthesis in Winslowiella iniecta

Class: Siderophore biosynthesis. Proteins placed by automatic annotation (unreviewed entries).

Member. Genes: NG42_19410 (A0A0L7SWY4)
  apo-[peptidyl-carrier protein] + CoA = holo-[peptidyl-carrier protein] + adenosine 3',5'-bisphosphate + H(+) [RHEA:46228]
  apo-[aryl-carrier protein] + CoA = holo-[aryl-carrier protein] + adenosine 3',5'-bisphosphate + H(+) [RHEA:48404]
